EMBL GEMs Azorhizobium doebereinerae UFLA1 100: Oxidative Phosphorylation
Organism: Azorhizobium doebereinerae UFLA1 100
31 reactions and 36 genes.
The model file names no subsystems; reactions are grouped by the subsystem or pathway that their identifiers have in BiGG, VMH, KEGG or MetaCyc, so a group may be only a fragment of its pathway.

1. Cytochrome oxidase bd (ubiquinol-8: 2 protons) (CYTBD)
   2 H+ [cytosol] + 0.5 O2 [cytosol] + Ubiquinol-8 [cytosol] → H2O [cytosol] + Ubiquinone-8 [cytosol] + 2 H+ [extracellular space]
   Genes: WP_029004848.1 and WP_029004849.1

2. Cytochrome oxidase bd (ubiquinol-8: 2 protons) (periplasm) (CYTBDpp)
   2 H+ [cytosol] + 0.5 O2 [cytosol] + Ubiquinol-8 [cytosol] → H2O [cytosol] + Ubiquinone-8 [cytosol] + 2 H+ [periplasm]
   Genes: WP_029004848.1 and WP_029004849.1

3. Cytochrome oxidase bo3 (ubiquinol-8: 2.5 protons) (CYTBO3)
   2.5 H+ [cytosol] + 0.5 O2 [cytosol] + Ubiquinol-8 [cytosol] → H2O [cytosol] + Ubiquinone-8 [cytosol] + 2.5 H+ [extracellular space]
   Genes: WP_029003092.1 and WP_029003093.1 and WP_029003094.1 and WP_029003095.1

4. Cytochrome oxidase bo3 (ubiquinol-8: 4 protons) (periplasm) (CYTBO3_4pp)
   4 H+ [cytosol] + 0.5 O2 [cytosol] + Ubiquinol-8 [cytosol] → H2O [cytosol] + Ubiquinone-8 [cytosol] + 4 H+ [periplasm]
   Genes: WP_029003092.1 and WP_029003093.1 and WP_029003094.1 and WP_029003095.1

5. Glycerol-3-phosphate dehydrogenase (ubiquinone-8) (G3PD5)
   Glycerol 3-phosphate + Ubiquinone-8 → Dihydroxyacetone phosphate + Ubiquinol-8  (cytosol)
   Genes: WP_084539665.1

6. Glucose dehydrogenase (ubiquinone-8 as acceptor) (periplasm) (GLCDpp)
   Ubiquinone-8 [cytosol] + D-Glucose [periplasm] + H2O [periplasm] → Ubiquinol-8 [cytosol] + D-Gluconate [periplasm] + H+ [periplasm]
   Genes: WP_029002645.1

7. Hydrogenase (ubiquinone-8: 2 protons) (HYD1)
   2 H+ [cytosol] + H2 [cytosol] + Ubiquinone-8 [cytosol] → Ubiquinol-8 [cytosol] + 2 H+ [extracellular space]
   Genes: WP_029004861.1 and WP_029004862.1 and WP_029004863.1

8. Hydrogenase (ubiquinone-8: 2 protons) (periplasm) (HYD1pp)
   2 H+ [cytosol] + H2 [cytosol] + Ubiquinone-8 [cytosol] → Ubiquinol-8 [cytosol] + 2 H+ [periplasm]
   Genes: WP_029004861.1 and WP_029004862.1 and WP_029004863.1

9. L-Lactate dehydrogenase (ubiquinone) (L_LACD2), EC 1.1.2.3
   L-Lactate + Ubiquinone-8 → Pyruvate + Ubiquinol-8  (cytosol)
   Genes: WP_029005699.1 or WP_035715775.1 or (WP_029005946.1 and WP_029005947.1 and WP_051357186.1)

10. Pyruvate oxidase (POX)
   H2O + Pyruvate + Ubiquinone-8 → Acetate + CO2 + Ubiquinol-8  (cytosol)
   Genes: WP_029005401.1

11. NADPH Quinone Reductase (Ubiquinone-8) (NADPHQR2)
   H+ + NADPH + Ubiquinone-8 → NADP+ + Ubiquinol-8  (cytosol)
   Genes: WP_029003169.1 or WP_029003183.1 or WP_029003548.1

12. NAD transhydrogenase (NADTRHD), EC 1.6.1.3
   NAD+ + NADPH → NADH + NADP+  (cytosol)
   Genes: WP_029005019.1 and WP_029005021.1

13. Nitrate reductase (Ubiquinol-8) (NO3R1)
   2 H+ [cytosol] + Nitrate [cytosol] + Ubiquinol-8 [cytosol] → H2O [cytosol] + Nitrite [cytosol] + Ubiquinone-8 [cytosol] + 2 H+ [extracellular space]
   Genes: WP_029002697.1 and WP_029002698.1 and WP_029002699.1 and WP_029002700.1

14. Nitrate reductase (Ubiquinol-8) (periplasm) (NO3R1pp)
   2 H+ [cytosol] + Nitrate [cytosol] + Ubiquinol-8 [cytosol] → H2O [cytosol] + Nitrite [cytosol] + Ubiquinone-8 [cytosol] + 2 H+ [periplasm]
   Genes: WP_029002697.1 and WP_029002698.1 and WP_029002699.1 and WP_029002700.1

15. QRr
   H+ + NADPH + Ubiquinone → NADP+ + Ubiquinol  (cytosol)
   Genes: WP_029004220.1

16. NAD(P) transhydrogenase (THD2), EC 1.6.1.1
   NADH [cytosol] + NADP+ [cytosol] + 2 H+ [extracellular space] → 2 H+ [cytosol] + NAD+ [cytosol] + NADPH [cytosol]
   Genes: WP_029005019.1 and WP_029005021.1

17. NAD(P) transhydrogenase (periplasm) (THD2pp), EC 1.6.1.1
   NADH [cytosol] + NADP+ [cytosol] + 2 H+ [periplasm] → 2 H+ [cytosol] + NAD+ [cytosol] + NADPH [cytosol]
   Genes: WP_029005019.1 and WP_029005021.1

18. Thioredoxin reductase (NADPH) (TRDR), EC 1.8.1.9
   H+ + NADPH + Oxidized thioredoxin → NADP+ + Reduced thioredoxin  (cytosol)
   Genes: WP_029003734.1 or WP_029006660.1 or (WP_029003734.1 and WP_029004121.1) or (WP_029003734.1 and WP_029005415.1)

19. CYO1a
   2 H+ [cytosol] + 2 Ferricytochrome c [cytosol] + Ubiquinol [cytosol] → 2 H+ [extracellular space] + 2 Ferrocytochrome c C42H53FeN8O6S2 [cytosol] + Ubiquinone [cytosol]

20. CYO1b
   0.5 O2 + 2 Ferrocytochrome c C42H53FeN8O6S2 → H2O + 2 Ferricytochrome c  (cytosol)
   Genes: WP_029003899.1 and WP_029003900.1 and WP_029003902.1 and WP_084539776.1

21. Cytochrome oxidase bd (menaquinol-8: 2 protons) (periplasm) (CYTBD2pp)
   2 H+ [cytosol] + Menaquinol 8 [cytosol] + 0.5 O2 [cytosol] → H2O [cytosol] + Menaquinone 8 [cytosol] + 2 H+ [periplasm]
   Genes: WP_029004848.1 and WP_029004849.1

22. Hydrogenase (menaquinone8: 2 protons) (periplasm) (HYD2pp)
   2 H+ [cytosol] + H2 [cytosol] + Menaquinone 8 [cytosol] → Menaquinol 8 [cytosol] + 2 H+ [periplasm]
   Genes: WP_029004861.1 and WP_029004862.1 and WP_029004863.1

23. Nitrate reductase (Menaquinol-8) (NO3R2)
   2 H+ [cytosol] + Menaquinol 8 [cytosol] + Nitrate [cytosol] → H2O [cytosol] + Menaquinone 8 [cytosol] + Nitrite [cytosol] + 2 H+ [extracellular space]
   Genes: WP_029002697.1 and WP_029002698.1 and WP_029002699.1 and WP_029002700.1

24. L-Lactate dehydrogenase (menaquinone) (L_LACD3), EC 1.1.2.3
   L-Lactate + Menaquinone 8 → Menaquinol 8 + Pyruvate  (cytosol)
   Genes: WP_029005699.1 or WP_035715775.1 or (WP_029005946.1 and WP_029005947.1 and WP_051357186.1)

25. Nitrate reductase (Menaquinol-8) (periplasm) (NO3R2pp)
   2 H+ [cytosol] + Menaquinol 8 [cytosol] + Nitrate [cytosol] → H2O [cytosol] + Menaquinone 8 [cytosol] + Nitrite [cytosol] + 2 H+ [periplasm]
   Genes: WP_029002697.1 and WP_029002698.1 and WP_029002699.1 and WP_029002700.1

26. NADH dehydrogenase (menaquinone-8 & 0 protons) (NADH10)
   H+ + Menaquinone 8 + NADH → Menaquinol 8 + NAD+  (cytosol)
   Genes: WP_029005454.1

27. NADPH Quinone Reductase (Menaquinone-8) (NADPHQR3)
   H+ + Menaquinone 8 + NADPH → Menaquinol 8 + NADP+  (cytosol)
   Genes: WP_029003183.1 or WP_029005454.1

28. Dimethyl sulfoxide reductase (Demethylmenaquinol 8) (DMSOR2e)
   2-Demethylmenaquinol 8 [cytosol] + Dimethyl sulfoxide [extracellular space] → 2-Demethylmenaquinone 8 [cytosol] + Dimethyl sulfide [extracellular space] + H2O [extracellular space]

29. Hydrogenase (Demethylmenaquinone-8: 2 protons) (HYD3), EC 1.18.99.1
   2-Demethylmenaquinone 8 [cytosol] + 2 H+ [cytosol] + H2 [cytosol] → 2-Demethylmenaquinol 8 [cytosol] + 2 H+ [extracellular space]
   Genes: WP_029004861.1 and WP_029004862.1 and WP_029004863.1

30. Hydrogenase (Demethylmenaquinone-8: 2 protons) (periplasm) (HYD3pp), EC 1.18.99.1
   2-Demethylmenaquinone 8 [cytosol] + 2 H+ [cytosol] + H2 [cytosol] → 2-Demethylmenaquinol 8 [cytosol] + 2 H+ [periplasm]
   Genes: WP_029004861.1 and WP_029004862.1 and WP_029004863.1

31. NADPH Quinone Reductase (2-Demethylmenaquinone-8) (NADPHQR4)
   2-Demethylmenaquinone 8 + H+ + NADPH → 2-Demethylmenaquinol 8 + NADP+  (cytosol)
   Genes: WP_029003183.1